Murein Recycling in Vibrio gazogenes ATCC 43942
Subsystem of EMBL GEMs Vibrio gazogenes ATCC 43942, a genome-scale metabolic model of Vibrio gazogenes ATCC 43942. It holds 30 reactions and 28 genes.
The model file names no subsystems; reactions are grouped by the subsystem or pathway that their identifiers have in BiGG, VMH, KEGG or MetaCyc, so a group may be only a fragment of its pathway.

- L-alanine-D-glutamate <-> L-alanine-L-glutamate in the cytosol. L-alanyl-gamma-glutamate epimerase (EC 5.1.1.20), encoded by WP_088133217.1.
- L-alanine-L-glutamate + H2O -> L-Alanine + L-Glutamate in the cytosol. L-alanyl-gamma-L-glutamate peptidase (EC 3.4.13.18), encoded by WP_088133471.1.
- H2O + Two disacharide linked murein units, tripeptide crosslinked tetrapeptide (A2pm->D-ala) (middle of chain) -> Two linked disacharide tetrapeptide and tripeptide murein units (uncrosslinked, middle of chain) in the periplasm. Murein D,D-endopeptidase (murein3px4p) (periplasm), encoded by WP_088134582.1.
- Two linked disacharide tetrapeptide and tripeptide murein units (uncrosslinked, middle of chain) -> N-Acetyl-D-glucosamine(anhydrous)N-Acetylmuramyl-tripeptide + N-Acetyl-D-glucosamine(anhydrous)N-Acetylmuramyl-tetrapeptide in the periplasm. Murein lytic transglycosylase (murein4p3p) (periplasm), encoded by WP_051116195.1 or WP_088133437.1 or WP_088133489.1 or WP_088134176.1 or WP_088134287.1 or WP_088134395.1.
- N-Acetyl-D-glucosamine(anhydrous)N-Acetylmuramyl-tripeptide + H2O -> L-alanine-D-glutamate-meso-2,6-diaminoheptanedioate + N-Acetyl-D-glucosamine(anhydrous)N-Acetylmuramic acid in the periplasm. N-Acetyl-D-glucosamine(anhydrous)N-Acetylmuramyl-tripeptide amidase (periplasm), encoded by WP_088133731.1.
- ATP [cytosol] + H2O [cytosol] + L-alanine-D-glutamate-meso-2,6-diaminoheptanedioate [periplasm] -> L-alanine-D-glutamate-meso-2,6-diaminoheptanedioate [cytosol] + ADP [cytosol] + H+ [cytosol] + Phosphate [cytosol]. Tripeptide (LalaDgluMdap) transport via ABC system (periplasm), encoded by WP_021018808.1 and WP_021018809.1 and WP_021018810.1 and WP_088133297.1 and WP_088135204.1.
- L-alanine-D-glutamate-meso-2,6-diaminoheptanedioate + ATP + UDP-N-acetylmuramate -> ADP + H+ + Phosphate + UDP-N-acetylmuramoyl-L-alanyl-D-gamma-glutamyl-meso-2,6-diaminopimelate in the cytosol. UDP-N-acetylmuramate:L-alanyl-gamma-D-glutamyl-meso-diaminopimelate ligase, encoded by WP_021019690.1.
- N-Acetyl-D-glucosamine(anhydrous)N-Acetylmuramic acid [periplasm] + H+ [periplasm] -> N-Acetyl-D-glucosamine(anhydrous)N-Acetylmuramic acid [cytosol] + H+ [cytosol]. GlcNAc-anhMurNAc transport in via proton symport (periplasm), encoded by WP_077316188.1.
- N-Acetyl-D-glucosamine(anhydrous)N-Acetylmuramic acid + H2O -> N-Acetyl-D-glucosamine + 1,6-anhydrous-N-Acetylmuramate in the cytosol. N-Acetyl-D-glucosamine(anhydrous)N-Acetylmuramyl beta -1,4-N-acetylglucosaminidase, encoded by WP_088134174.1.
- N-Acetyl-D-glucosamine + ATP -> N-Acetyl-D-glucosamine 6-phosphate + ADP + H+ in the cytosol. N-acetylglucosamine kinase (EC 2.7.1.59), encoded by WP_088132991.1.
- 1,6-anhydrous-N-Acetylmuramate + ATP + H2O -> N-acetylmuramate 6-phosphate + ADP + H+ in the cytosol. 1,6-anhydrous-N-Acetylmuramate kinase, encoded by WP_027694246.1.
- N-Acetyl-D-glucosamine(anhydrous)N-Acetylmuramyl-tripeptide [periplasm] + H+ [periplasm] -> N-Acetyl-D-glucosamine(anhydrous)N-Acetylmuramyl-tripeptide [cytosol] + H+ [cytosol]. GlcNAc-anhMurNAc tripeptide transport in via proton symport (periplasm), encoded by WP_077316188.1.
- N-Acetyl-D-glucosamine(anhydrous)N-Acetylmuramyl-tripeptide + H2O -> L-alanine-D-glutamate-meso-2,6-diaminoheptanedioate + N-Acetyl-D-glucosamine(anhydrous)N-Acetylmuramic acid in the cytosol. N-Acetyl-D-glucosamine(anhydrous)N-Acetylmuramyl-tripeptide amidase, encoded by WP_021020557.1.
- N-Acetyl-D-glucosamine(anhydrous)N-Acetylmuramyl-tripeptide + H2O -> N-Acetyl-D-glucosamine + 1,6-anhydrous-N-Acetylmuramyl-tripeptide in the cytosol. N-Acetyl-D-glucosamine(anhydrous)N-Acetylmuramyl-tripeptide beta -1,4-N-acetylglucosaminidase, encoded by WP_088134174.1.
- 1,6-anhydrous-N-Acetylmuramyl-tripeptide + H2O -> L-alanine-D-glutamate-meso-2,6-diaminoheptanedioate + 1,6-anhydrous-N-Acetylmuramate in the cytosol. Anhydrous-N-Acetylmuramyl-tripeptide amidase, encoded by WP_021020557.1.
- N-Acetyl-D-glucosamine(anhydrous)N-Acetylmuramyl-tetrapeptide + H2O -> L-alanine-D-glutamate-meso-2,6-diaminoheptanedioate-D-alanine + N-Acetyl-D-glucosamine(anhydrous)N-Acetylmuramic acid in the periplasm. N-Acetyl-D-glucosamine(anhydrous)N-Acetylmuramyl-tetrapeptide amidase (periplasm), encoded by WP_088133731.1.
- ATP [cytosol] + H2O [cytosol] + L-alanine-D-glutamate-meso-2,6-diaminoheptanedioate-D-alanine [periplasm] -> L-alanine-D-glutamate-meso-2,6-diaminoheptanedioate-D-alanine [cytosol] + ADP [cytosol] + H+ [cytosol] + Phosphate [cytosol]. Tetrapeptide (LalaDgluMdapDala) transport via ABC system (periplasm), encoded by WP_021018808.1 and WP_021018809.1 and WP_021018810.1 and WP_027693964.1 and WP_088133297.1.
- L-alanine-D-glutamate-meso-2,6-diaminoheptanedioate-D-alanine + ATP + UDP-N-acetylmuramate -> ADP + H+ + Phosphate + UDP-N-acetylmuramoyl-L-alanyl-D-gamma-glutamyl-meso-2,6-diaminopimelate-D-alanine in the cytosol. UDP-N-acetylmuramate:L-alanyl-gamma-D-glutamyl-meso-diaminopimelate-D-alanine ligase, encoded by WP_021019690.1.
- H2O + UDP-N-acetylmuramoyl-L-alanyl-D-gamma-glutamyl-meso-2,6-diaminopimelate-D-alanine -> D-Alanine + UDP-N-acetylmuramoyl-L-alanyl-D-gamma-glutamyl-meso-2,6-diaminopimelate in the cytosol. UDP-N-acetylmuramoyl-L-alanyl-D-gamma-glutamyl-meso-2,6-diaminopimelate-D-alanine L,D-carboxypeptidase, no gene assigned.
- N-Acetyl-D-glucosamine(anhydrous)N-Acetylmuramyl-tetrapeptide [periplasm] + H+ [periplasm] -> N-Acetyl-D-glucosamine(anhydrous)N-Acetylmuramyl-tetrapeptide [cytosol] + H+ [cytosol]. GlcNAc-anhMurNAc tetrapeptide transport in via proton symport (periplasm), encoded by WP_077316188.1.
- N-Acetyl-D-glucosamine(anhydrous)N-Acetylmuramyl-tetrapeptide + H2O -> L-alanine-D-glutamate-meso-2,6-diaminoheptanedioate-D-alanine + N-Acetyl-D-glucosamine(anhydrous)N-Acetylmuramic acid in the cytosol. N-Acetyl-D-glucosamine(anhydrous)N-Acetylmuramyl-tetrapeptide amidase, encoded by WP_021020557.1.
- N-Acetyl-D-glucosamine(anhydrous)N-Acetylmuramyl-tetrapeptide + H2O -> N-Acetyl-D-glucosamine + 1,6-anhydrous-N-Acetylmuramyl-tetrapeptide in the cytosol. N-Acetyl-D-glucosamine(anhydrous)N-Acetylmuramyl-tetrapeptide beta -1,4-N-acetylglucosaminidase, encoded by WP_088134174.1.
- 1,6-anhydrous-N-Acetylmuramyl-tetrapeptide + H2O -> L-alanine-D-glutamate-meso-2,6-diaminoheptanedioate-D-alanine + 1,6-anhydrous-N-Acetylmuramate in the cytosol. Anhydrous-N-Acetylmuramyl-tetrapeptide amidase, encoded by WP_021020557.1.
- H2O + Two disacharide linked murein units, pentapeptide crosslinked tetrapeptide (A2pm->D-ala) (middle of chain) -> Two linked disacharide pentapeptide and tetrapeptide murein units (uncrosslinked, middle of chain) in the periplasm. Murein D,D-endopeptidase (murein5px4p) (periplasm), encoded by WP_088134582.1.
- H2O + Three disacharide linked murein units (tetrapeptide crosslinked tetrapeptide (A2pm->D-ala) & tetrapeptide corsslinked tetrapeptide (A2pm->D-ala)) (middle of chain) -> Three disacharide linked murein units (tetrapeptide crosslinked tetrapeptide (A2pm->D-ala), one uncrosslinked tetrapaptide) (middle of chain) in the periplasm. Murein D,D-endopeptidase (murein4px4px4p) (periplasm), encoded by WP_088134582.1.
- Three disacharide linked murein units (tetrapeptide crosslinked tetrapeptide (A2pm->D-ala), one uncrosslinked tetrapaptide) (middle of chain) -> N-Acetyl-D-glucosamine(anhydrous)N-Acetylmuramyl-tetrapeptide + Two disacharide linked murein units, tetrapeptide corsslinked tetrapeptide (A2pm->D-ala) (middle of chain) in the periplasm. Murein lytic transglycosylase (murein4px4p4p) (periplasm), encoded by WP_051116195.1 or WP_088133437.1 or WP_088133489.1 or WP_088134176.1 or WP_088134287.1 or WP_088134395.1.
- H2O + Two disacharide linked murein units, tetrapeptide corsslinked tetrapeptide (A2pm->D-ala) (middle of chain) -> Two linked disacharide tetrapeptide murein units (uncrosslinked, middle of chain) in the periplasm. Murein D,D-endopeptidase (murein4px4p) (periplasm), encoded by WP_088134582.1.
- Two linked disacharide tetrapeptide murein units (uncrosslinked, middle of chain) -> 2 N-Acetyl-D-glucosamine(anhydrous)N-Acetylmuramyl-tetrapeptide in the periplasm. Murein lytic transglycosylase (murein4p4p) (periplasm), encoded by WP_051116195.1 or WP_088133437.1 or WP_088133489.1 or WP_088134176.1 or WP_088134287.1 or WP_088134395.1.
- H2O + Two disacharide linked murein units, pentapeptide corsslinked tripeptide (A2pm->A2pm) (middle of chain) -> Two linked disacharide pentapeptide and tripeptide murein units (uncrosslinked, middle of chain) in the periplasm. Murein L,D-endopeptidase (murein5px3p) (periplasm), encoded by WP_021018688.1 or WP_088133570.1 or WP_088133599.1 or WP_088133735.1 or WP_088134390.1 or WP_088134527.1.
- Two linked disacharide tripeptide murein units (uncrosslinked, middle of chain) -> 2 N-Acetyl-D-glucosamine(anhydrous)N-Acetylmuramyl-tripeptide in the periplasm. Murein lytic transglycosylase (murein3p3p) (periplasm), encoded by WP_051116195.1 or WP_088133437.1 or WP_088133489.1 or WP_088134176.1 or WP_088134287.1 or WP_088134395.1.